Pinene, camphor and geraniol degradation - Cedecea lapagei
KEGG pathway clap00907
Organism: Cedecea lapagei (Prokaryotes > Bacteria > Enterobacteria > Cedecea)
The steps and any description are KEGG's general ones. This genome's genes are matched to them by orthology.
Class: Metabolism > Metabolism of terpenoids and polyketides

## Reactions
- Geraniol => Geranial. Geraniol + NADP+ <=> Geranial + NADPH + H+ (R03581, EC 1.1.1.183). Catalysed by alcohol/geraniol dehydrogenase (NADP+): adhC2 (NCTC11466_00426).
- (2E)-5-Methylhexa-2,4-dienoyl-CoA => 3-Hydroxy-5-methylhex-4-enoyl-CoA. (2E)-5-Methylhexa-2,4-dienoyl-CoA + H2O <=> 3-Hydroxy-5-methylhex-4-enoyl-CoA (R08093, EC 4.2.1.17). Catalysed by 3-hydroxyacyl-CoA dehydrogenase / enoyl-CoA hydratase / 3-hydroxybutyryl-CoA epimerase: fadJ (NCTC11466_01253); 3-hydroxyacyl-CoA dehydrogenase / enoyl-CoA hydratase / 3-hydroxybutyryl-CoA epimerase / enoyl-CoA isomerase: fadB (NCTC11466_04383).
- 3-Hydroxy-5-methylhex-4-enoyl-CoA => 5-Methyl-3-oxo-4-hexenoyl-CoA. 3-Hydroxy-5-methylhex-4-enoyl-CoA + NAD+ <=> 5-Methyl-3-oxo-4-hexenoyl-CoA + NADH + H+ (R08094, EC 1.1.1.35). Catalysed by 3-hydroxyacyl-CoA dehydrogenase / enoyl-CoA hydratase / 3-hydroxybutyryl-CoA epimerase: fadJ; 3-hydroxyacyl-CoA dehydrogenase / enoyl-CoA hydratase / 3-hydroxybutyryl-CoA epimerase / enoyl-CoA isomerase: fadB.
- cis-2-Methyl-5-isopropylhexa-2,5-dienoyl-CoA => 3-Hydroxy-2,6-dimethyl-5-methylene-heptanoyl-CoA. cis-2-Methyl-5-isopropylhexa-2,5-dienoyl-CoA + H2O <=> 3-Hydroxy-2,6-dimethyl-5-methylene-heptanoyl-CoA (R06411, EC 4.2.1.17). Catalysed by 3-hydroxyacyl-CoA dehydrogenase / enoyl-CoA hydratase / 3-hydroxybutyryl-CoA epimerase: fadJ; 3-hydroxyacyl-CoA dehydrogenase / enoyl-CoA hydratase / 3-hydroxybutyryl-CoA epimerase / enoyl-CoA isomerase: fadB.
- trans-2-Methyl-5-isopropylhexa-2,5-dienoyl-CoA => 3-Hydroxy-2,6-dimethyl-5-methylene-heptanoyl-CoA. trans-2-Methyl-5-isopropylhexa-2,5-dienoyl-CoA + H2O <=> 3-Hydroxy-2,6-dimethyl-5-methylene-heptanoyl-CoA (R06412, EC 4.2.1.17). Catalysed by 3-hydroxyacyl-CoA dehydrogenase / enoyl-CoA hydratase / 3-hydroxybutyryl-CoA epimerase: fadJ; 3-hydroxyacyl-CoA dehydrogenase / enoyl-CoA hydratase / 3-hydroxybutyryl-CoA epimerase / enoyl-CoA isomerase: fadB.
- Nerol => cis-Citral. Nerol + NADP+ <=> cis-Citral + NADPH + H+ (R08083, EC 1.1.1.183). Catalysed by alcohol/geraniol dehydrogenase (NADP+): adhC2.
